Hyperparathyroidism 2
Mus musculus, Rat Genome Database disease ontology annotations

Identifier: DOID:9002327
Synonyms: cystic parathyroid adenoma; Familial Cystic Parathyroid Adenomatosis; Familial Primary Hyperparathyroidism with Multiple Ossifying Jaw Fibromas; Hpt-Jt; HRPT2; HYPERPARATHYROIDISM 2 WITH JAW TUMORS
Parent terms: is a fibroma; is a primary hyperparathyroidism; is a jaw cancer; is a adenoma; is a Parathyroid Neoplasms
Evidence codes: ISO sequence orthology

Genes annotated directly (1):
- Cdc73 (cell division cycle 73, Paf1/RNA polymerase II complex component): ISO from CTD; ISO from OMIM; ISO from ClinVar PMID:12434154
